Target: Fbxw7
Organism: Rattus norvegicus (translated from human by orthology)
Evidence: text mining, prediction, high-throughput screens or automatic expansion of pathway diagrams; not curated as such by hand
Identifier: D3ZQU4

Text-mined or predicted regulation:
Csnk2a2 acts on Fbxw7 [NetworKIN; PMID 17570479]
Tp53 (Cellular tumor antigen p53) induces transcription of Fbxw7 [ExTRI, GEREDB, PAZAR, ReMap, DoRothEA confidence B; PMID 12824889, 19366810, 23518350]
Jun (Transcription factor Jun) induces transcription of Fbxw7 [ExTRI; PMID 20638938, 21460851]
Myc (Myc proto-oncogene protein) induces transcription of Fbxw7 [ExTRI; PMID 19366810, 20638938]
Nrf1 induces transcription of Fbxw7 [ExTRI; PMID 21953459, 23623971]
Tal1 induces transcription of Fbxw7 [ExTRI; PMID 23857984]
Znf143 (Zinc finger protein 143) induces transcription of Fbxw7 [GEREDB; PMID 8277239]
Transcription factors without a cited paper, each regulates transcription of Fbxw7: A0A8I5ZMQ8, Spi1 [ENCODE-distal, PAZAR, DoRothEA confidence D]; A6HIJ2, Elf5, Mafb, Nfatc1, Six5, Tp63 [ReMap, DoRothEA confidence D]; A6IHU9, Egr1, Epas1, Esr1, Ets1, Fos, Foxa1, Gata2, Gata3, Prdm14, Runx1, Tfap2c [PAZAR, DoRothEA confidence D]; A6JIQ4 [ENCODE-distal, HOCOMOCO, ReMap, DoRothEA confidence C]; Batf, Ebf1, Ep300, Mef2a, Pax5, Rad21, Rxra, Smc3, Tcf12 [ENCODE-distal]; Mef2c [ENCODE-distal, ReMap, DoRothEA confidence D]